CDP-diacylglycerol biosynthesis in Rehaibacterium terrae

Class: Phospholipid metabolism. Proteins placed by automatic annotation (unreviewed entries).

Sub-pathway: CDP-diacylglycerol from sn-glycerol 3-phosphate
Step 1 of 3: glycerol-3-phosphate 1-O-acyltransferase (EC 2.3.1.15). Genes: plsB (HNQ58_000010, A0A7W7XXV1)
  sn-glycerol 3-phosphate + an acyl-CoA = a 1-acyl-sn-glycero-3-phosphate + CoA [RHEA:15325]
Step 3 of 3: phosphatidate cytidylyltransferase (EC 2.7.7.41). Genes: HNQ58_000721 (A0A7W7XYM4)
  a 1,2-diacyl-sn-glycero-3-phosphate + CTP + H(+) = a CDP-1,2-diacyl-sn-glycerol + diphosphate [RHEA:16229]
